Carboxylate transport in Ricinus communis

Organism: Ricinus communis. PlantSEED functional roles with their genes and reactions; genes were assigned by protein similarity to curated Arabidopsis enzymes.

Mitochondrial pyruvate carrier (TC 2.A.105)
  genes: 30147.m013767
  Pyruvate [outside] + H+ [outside] <=> Pyruvate [inside] + H+ [inside]

Class: Central Carbon; Transport